Pentose phosphate pathway in Phenylobacterium zucineum HLK1

Class: Carbohydrate degradation. Proteins placed by automatic annotation (unreviewed entries).

Sub-pathway: D-ribose 5-phosphate from D-ribulose 5-phosphate (non-oxidative stage)
Step 1 of 1: ribose-5-phosphate isomerase (EC 5.3.1.6). Genes: rpiA (PHZ_c1989, B4RDL0)
  aldehydo-D-ribose 5-phosphate = D-ribulose 5-phosphate [RHEA:14657]

Sub-pathway: D-glyceraldehyde 3-phosphate and beta-D-fructose 6-phosphate from D-ribose 5-phosphate and D-xylulose 5-phosphate (non-oxidative stage)
Step 2 of 3: transaldolase (EC 2.2.1.2). Genes: tal (PHZ_p0183, B4RIF1)
  D-sedoheptulose 7-phosphate + D-glyceraldehyde 3-phosphate = D-erythrose 4-phosphate + beta-D-fructose 6-phosphate [RHEA:17053]

Sub-pathway: D-ribulose 5-phosphate from D-glucose 6-phosphate (oxidative stage)
Step 1 of 3: glucose-6-phosphate dehydrogenase (NADP(+)) (EC 1.1.1.49); glucose-6-phosphate dehydrogenase [NAD(P)(+)] (EC 1.1.1.363). Genes: zwf (PHZ_c3256, B4RAR7)
  D-glucose 6-phosphate + NADP(+) = 6-phospho-D-glucono-1,5-lactone + NADPH + H(+) [RHEA:15841]
Step 2 of 3: 6-phosphogluconolactonase (EC 3.1.1.31). Genes: pgl (PHZ_c3253, B4RAR4)
  6-phospho-D-glucono-1,5-lactone + H2O = 6-phospho-D-gluconate + H(+) [RHEA:12556]
